EMBL GEMs Halomonas korlensis CGMCC 1 6981: Aromatic Compound degradation
Organism: Halomonas korlensis CGMCC 1 6981
10 reactions and 5 genes.
The model file names no subsystems; reactions are grouped by the subsystem or pathway that their identifiers have in BiGG, VMH, KEGG or MetaCyc, so a group may be only a fragment of its pathway.

1. 3-hydroxypimeloyl-CoA dehydrogenase (3HOPCD), EC 1.1.1.35
   Nicotinamide adenine dinucleotide + 3-Hydroxypimelyl-CoA <-> H+ + Nicotinamide adenine dinucleotide - reduced + 3-Oxopimeloyl-CoA  (cytosol)
   Genes: WP_089792908.1 or WP_089795061.1

2. Oxopimelylcoa:glutarylcoa acyltransferase (OGCOAAT), EC 2.3.1.16
   Coenzyme A + 3-Oxopimeloyl-CoA <-> Acetyl-CoA + 5 H+ + Glutaryl-CoA  (cytosol)
   Genes: WP_089796862.1

3. Benzoylsuccinyl-CoA thiolase (BSCT)
   Coenzyme A + 4 H+ + O-Succinylbenzoyl-CoA <-> Succinyl-CoA + Benzoyl-CoA  (cytosol)

4. BenzoylCoA reductase (Ech associated, periplasm) 6 protons (BCR6pp)
   6 H+ [periplasm] + Benzoyl-CoA [cytosol] + Ferredoxin (reduced form 4:2) [cytosol] <-> 4 H+ [cytosol] + Cyclohexa-1,5-dienecarbonyl-CoA [cytosol] + Ferredoxin (oxidized form 4:2) [cytosol]

5. Cyclohexa-1,5-dienecarbonyl-CoA hydro-lyase (CHDCCH), EC 4.2.1.100
   H2O + Cyclohexa-1,5-dienecarbonyl-CoA <-> 6-Hydroxycyclohex-1-ene-1-carboxyl-CoA  (cytosol)

6. 6-hydroxycyclohex-1-ene-1-carbonyl CoA dehydrogenase (HOCCD), EC 1.1.1.368
   Nicotinamide adenine dinucleotide + 6-Hydroxycyclohex-1-ene-1-carboxyl-CoA <-> 5 H+ + Nicotinamide adenine dinucleotide - reduced + 6-oxocyclohex-1-ene-1-carboxyl-CoA  (cytosol)

7. Benzyl alcohol dehydrogenase (BZALDH), EC 1.1.1.90
   Nicotinamide adenine dinucleotide + Benzyl alcohol <-> H+ + Nicotinamide adenine dinucleotide - reduced + Benzaldehyde  (cytosol)
   Genes: WP_089796507.1

8. Benzaldehyde dehydrogenase (BZDH), EC 1.2.1.29
   H2O + Nicotinamide adenine dinucleotide + Benzaldehyde -> 2 H+ + Nicotinamide adenine dinucleotide - reduced + Benzoate  (cytosol)
   Genes: WP_089796146.1

9. 6-oxo-cyclohex-1-ene-carbonyl-CoA hydrolase (OCHCCH), EC 3.7.1.21
   3-Hydroxypimelyl-CoA -> 4 H+ + 2 H2O + 6-oxocyclohex-1-ene-1-carboxyl-CoA  (cytosol)

10. VNDH 2 (VNDH_2), EC 1.2.1.64
   H2O + Nicotinamide adenine dinucleotide + 4-Hydroxybenzaldehyde -> 4-Hydroxybenzoate + 2 H+ + Nicotinamide adenine dinucleotide - reduced  (cytosol)
   Genes: WP_089796146.1